Pathway: Sulfur metabolism - Pseudomonas serboccidentalis
KEGG pathway plis00920
Organism: Pseudomonas serboccidentalis (Prokaryotes > Bacteria > other Gammaproteobacteria > Pseudomonas)
The steps and any description are KEGG's general ones. This genome's genes are matched to them by orthology.
Only part of this genome's gene assignments is listed here.
Class: Metabolism > Energy metabolism

## Assimilatory sulfate reduction, sulfate => H2S (module M00176, complete in this genome)
1) Sulfate <=> Adenylyl sulfate. ATP + Sulfate <=> Diphosphate + Adenylyl sulfate (R00529, EC 2.7.7.4). Catalysed by bifunctional enzyme CysN/CysC: cysN (NN484_01010); sulfate adenylyltransferase subunit 2: cysD (NN484_01005).
2) Adenylyl sulfate => 3'-Phosphoadenylyl sulfate. ATP + Adenylyl sulfate <=> ADP + 3'-Phosphoadenylyl sulfate (R00509, EC 2.7.1.25). Catalysed by adenylylsulfate kinase: cysC (NN484_14690), cysC (NN484_16570); bifunctional enzyme CysN/CysC: cysN.
3) 3'-Phosphoadenylyl sulfate => Sulfite. Reaction R02021.
4) Sulfite <=> Hydrogen sulfide. Reaction R00858 or R00859.

## Further reactions
  3'-Phosphoadenylyl sulfate => Adenylyl sulfate. 3'-Phosphoadenylyl sulfate + H2O <=> Adenylyl sulfate + Orthophosphate (R00508, EC 3.1.3.7). Catalysed by 3'(2'), 5'-bisphosphate nucleotidase: cysQ (NN484_13680).
  Thiosulfate => Sulfite. Thiosulfate + Cyanide ion <=> Sulfite + Thiocyanate (R01931, EC 2.8.1.1). Catalysed by thiosulfate/3-mercaptopyruvate sulfurtransferase: NN484_05010; thiosulfate sulfurtransferase: glpE (NN484_04025).
  L-Homoserine => O-Succinyl-L-homoserine. Succinyl-CoA + L-Homoserine <=> CoA + O-Succinyl-L-homoserine (R01777, EC 2.3.1.46). Catalysed by homoserine O-acetyltransferase/O-succinyltransferase: NN484_04910.
  Taurine => Sulfite. Taurine + 2-Oxoglutarate + Oxygen <=> Sulfite + Aminoacetaldehyde + Succinate + CO2 (R05320, EC 1.14.11.17). Catalysed by taurine dioxygenase: tauD (NN484_13520).
  Alkanesulfonate => Sulfite. Alkanesulfonate + Reduced FMN + Oxygen <=> Aldehyde + FMN + Sulfite + H2O (R07210, EC 1.14.14.5). Catalysed by FMN reductase: ssuE (NN484_05350), msuE (NN484_15940); alkanesulfonate monooxygenase: ssuD (NN484_05340), ssuD (NN484_15945).
  Dimethyl sulfone => Methanesulfonic acid. Dimethyl sulfone + 2 Reduced FMN + 2 Oxygen <=> Methanesulfonic acid + Formaldehyde + 2 FMN + 2 H2O (R10203, EC 1.14.14.35). Catalysed by dimethylsulfone monooxygenase: sfnG (NN484_25710).
  Methanesulfonic acid => Sulfite. Methanesulfonic acid + Reduced FMN + Oxygen <=> FMN + Sulfite + H2O + Formaldehyde (R10206, EC 1.14.14.34, 1.14.14.5). Catalysed by FMN reductase: ssuE, msuE; alkanesulfonate monooxygenase: ssuD.

## Other genes on the map
  cysT (NN484_26465): sulfate/thiosulfate transport system permease protein [K02046]
  tauB (NN484_13530): taurine transport system ATP-binding protein [K10831; EC 7.6.2.7]
  tauA (NN484_05365): taurine transport system substrate-binding protein [K15551]
  tauA (NN484_13535): taurine transport system substrate-binding protein [K15551]
  NN484_26470: sulfate ABC transporter substrate-binding protein [K23163]

## Modules complete in this genome
  Assimilatory sulfate reduction, sulfate => H2S (M00176)
